DHX30: predicted functional interactions
Reactome functional interaction network. Organism: Homo sapiens.

DHX30 has a predicted functional interaction (classifier score) with DDX56 (0.90), DHX37 (0.92), GRWD1 (0.94), KRR1 (0.91), MYBBP1A (0.90), NOP56 (0.95).